Chromatin organisation > chromatin structure > DNA bridging > linker histone (H1)
Arabidopsis thaliana, MapMan bin assignment (PLAZA 5.0)

Identifier: 12.1.2.1
Parent bin: Chromatin organisation > chromatin structure > DNA bridging

Genes assigned to this bin (3):
- AT1G06760 (winged-helix DNA-binding transcription factor family protein)
- AT2G30620 (winged-helix DNA-binding transcription factor family protein)
- HIS1-3 (histone H1-3)
